Solute transport > carrier-mediated transport > CPA superfamily
Glycine max, MapMan bin assignment (PLAZA 5.0)

Identifier: 24.2.8
Parent bin: Solute transport > carrier-mediated transport
Child terms with annotated genes: Solute transport > carrier-mediated transport > CPA superfamily > CPA-1 family (11); Solute transport > carrier-mediated transport > CPA superfamily > CPA-2 family (56)

Solute transport > carrier-mediated transport > CPA superfamily > CPA-1 family (11):
LOC100781280, LOC100787925, LOC100789667, LOC100790830, LOC100791224, LOC100810105, LOC100813332, LOC100814738, LOC100816746, NHX1, SOS1

Solute transport > carrier-mediated transport > CPA superfamily > CPA-2 family (56):
LOC100784321, LOC100800072, LOC100781515, LOC100800102, LOC100798644, LOC100778868, LOC100792990, CHX1, LOC100779048, LOC100818975, LOC106795756, LOC100798214, LOC100780176, LOC100800514, LOC100818455, LOC100818163, LOC100785062, LOC100808884, LOC100778180, LOC100815945, LOC100816510, Glyma.18G056800, LOC100790969, LOC100786469, LOC100781310,
LOC100798822, LOC100785558, LOC100788884, LOC100810155, Glyma.06G154232, LOC100811030, LOC100818927, LOC100802381, LOC100815966, LOC100797995, LOC100791174, LOC100799476, LOC100779700, LOC100818017, LOC100804522, Glyma.11G164200, LOC100804266, LOC100805993, LOC100780382, LOC100797272, LOC100806621, LOC100787550, LOC100777645, LOC100806734, Glyma.06G154166,
LOC100804488, LOC100810302, LOC106794183, LOC100811954, LOC100790451, LOC100800772
